Glycerolipid metabolism in Gardnerella kenyensis
Subsystem of 2026100.4 (emmamglass/bacterialvaginosis_interactions), a genome-scale metabolic model of Gardnerella kenyensis. It holds 5 reactions and 7 genes.
The model file names no subsystems; reactions are grouped by the subsystem or pathway that their identifiers have in BiGG, VMH, KEGG or MetaCyc, so a group may be only a fragment of its pathway.
Gene identifiers with a prefix, such as gom:D7316_01316, appear to be sequence matches in KEGG and can belong to other species.

reaction | equation | compartment | EC | gene rule | PMID
Sn-Glycerol-3-Phosphate Phosphohydrolase | Glycerol-3-phosphate + H2O -> Glycerol + Phosphate | cytosol | 3.1.3.21 | gom:D7316_01316 or gva:HMPREF0424_0678 | -
Acyl-Coa:1,2-Diacyl-Sn-Glycerol O-Acyltransferase | Triglyceride + CoA <-> Acyl-CoA + 1,2-Diacyl-sn-glycerol | cytosol | 2.3.1.20 | dit:C3V38_07655 | -
UDPglucose:1,2-diacylglycerol 3-D-glucosyltransferase | UDP-glucose + 1,2-Diacyl-sn-glycerol <-> Glcbeta1->3acyl2Gro + UDP | cytosol | 2.4.1.157, 2.4.1.336 | gva:HMPREF0424_1138 | -
ATP:1,2-diacylglycerol 3-phosphotransferase | ATP + 1,2-Diacyl-sn-glycerol <-> 1,2-diacyl-sn-glycerol 3-phosphate + ADP + H+ | cytosol | 2.7.1.107 | bado:BBMN23_0398 or apr:Apre_0330 | -
Phosphatidylglycerol:Membrane-Derived-Oligosaccharide-D-Glucose Glycerophosphotransferase | Phosphatidylglycerol + Diglucosyl-diacylglycerol <-> Glycerophosphoglycoglycerolipid + 1,2-Diacyl-sn-glycerol | cytosol | 2.7.8.20 | ctc:CTC_01943 | -

Genes: gva:HMPREF0424_1138, bado:BBMN23_0398, apr:Apre_0330, gom:D7316_01316, gva:HMPREF0424_0678, dit:C3V38_07655, ctc:CTC_01943